Inorganic Ion Transport and Metabolism in Bacillus xerothermodurans ATCC 27380
Subsystem of EMBL GEMs Bacillus xerothermodurans ATCC 27380, a genome-scale metabolic model of Bacillus xerothermodurans ATCC 27380. It holds 28 reactions and 13 genes.
The model file names no subsystems; reactions are grouped by the subsystem or pathway that their identifiers have in BiGG, VMH, KEGG or MetaCyc, so a group may be only a fragment of its pathway.

- Arsenate + 2 Reduced glutathione => Arsenite + Oxidized glutathione + H2O in the cytosol. Arsenate reductase (EC 1.20.4.1), encoded by WP_089200450.1.
- Calcium [cytosol] + H+ [periplasm] => H+ [cytosol] + Calcium [periplasm]. Calcium (Ca+2) transport out via proton antiport (periplasm), encoded by WP_089198316.1.
- H+ [cytosol] + 2 Chloride [periplasm] => 2 Chloride [cytosol] + H+ [periplasm]. Chloride transport out via proton antiport (2:1) (periplasm), no gene assigned.
- 4 Cu+ + 4 H+ + O2 => 4 Cu2+ + 2 H2O in the periplasm. Cuprous Oxidase (Cu+1) (EC 1.16.3), encoded by WP_089199017.1 or WP_089200414.1.
- Cu2+ [periplasm] => Cu2+ [cytosol]. Copper transport in via permease (no H+), encoded by WP_089201055.1.
- Reduced FMN + Methanesulfonate + O2 => Formaldehyde + FMN + H+ + H2O + Sulfite in the cytosol. FMNH2-dependent monooxygenase (methanesulfonate) (EC 1.14.14.5), encoded by WP_089199585.1.
- Fe2+ [periplasm] => Fe2+ [cytosol]. Iron (+2) transport in via permease (no H+), encoded by WP_089201055.1.
- 4 Fe2+ + 4 H+ + O2 => 4 Fe3+ + 2 H2O in the periplasm. Ferroxidase (EC 1.16.3.1), encoded by WP_089199017.1 or WP_089200414.1.
- ATP [cytosol] + H2O [cytosol] + Fe3+ [periplasm] => ADP [cytosol] + Fe3+ [cytosol] + H+ [cytosol] + Phosphate [cytosol]. Iron (III) transport via ABC system (periplasm to cytoplasm) (EC 3.6.3.30), encoded by WP_089201397.1 and WP_089201398.1 and WP_089201450.1.
- ATP [cytosol] + H2O [cytosol] + Magnesium [periplasm] => ADP [cytosol] + H+ [cytosol] + Magnesium [cytosol] + Phosphate [cytosol]. Magnesium (Mg+2) ABC transporter (ubtake, periplasm) (EC 3.6.3.2), encoded by WP_089199613.1.
- ATP [cytosol] + H2O [cytosol] + Molybdate [periplasm] => ADP [cytosol] + H+ [cytosol] + Molybdate [cytosol] + Phosphate [cytosol]. Molybdate transport via ABC system (periplasm) (EC 3.6.3.29), no gene assigned.
- Ammonium [periplasm] <=> Ammonium [cytosol]. Ammonia reversible transport (periplasm), spontaneous (no gene).
- Nickel [cytosol] + H+ [periplasm] => H+ [cytosol] + Nickel [periplasm]. Nickle (Ni+2) transport out via proton antiport (periplasm), encoded by WP_089199530.1.
- O2 [periplasm] <=> O2 [cytosol]. O2 transport via diffusion (periplasm), spontaneous (no gene).
- H+ [periplasm] + Phosphate [periplasm] <=> H+ [cytosol] + Phosphate [cytosol]. Phosphate reversible transport via symport (periplasm), encoded by WP_089199052.1.
- ATP [cytosol] + H2O [cytosol] + Salmochelin-S4-Fe-III [periplasm] => ADP [cytosol] + H+ [cytosol] + Phosphate [cytosol] + Salmochelin-S4-Fe-III [cytosol]. Salmochelin S4 Fe III transport via ABC system periplasm, no gene assigned.
- Reduced riboflavin + 2 Salmochelin-S4-Fe-III => 2 Fe2+ + 2 H+ + Riboflavin + 2 Salmochelin-S4 in the cytosol. Salmochelin S4 Fe III reduction Fe III unloading, no gene assigned.
- H+ [periplasm] + Salmochelin-S4 [periplasm] => H+ [cytosol] + Salmochelin-S4 [extracellular space]. Salmochelin S4 transport secretion periplasm, no gene assigned.
- H+ [periplasm] + Sulfate [periplasm] => H+ [cytosol] + Sulfate [cytosol]. Sulfate transport in via proton symport (periplasm to cytoplasm), no gene assigned.
- Cadmium [cytosol] + H+ [periplasm] => H+ [cytosol] + Cadmium [periplasm]. Cadmium (Cd+2) transport out via proton antiport (periplasm), encoded by WP_089199530.1.
- Cadmium [periplasm] => Cadmium [cytosol]. Cadmium (+2) transport in via permease (no H+), encoded by WP_089201055.1.
- ATP [cytosol] + Co2+ [cytosol] + H2O [cytosol] => ADP [cytosol] + H+ [cytosol] + Phosphate [cytosol] + Co2+ [periplasm]. Cobalt (Co+2) ABC transporter (periplasm), encoded by WP_089199755.1.
- Co2+ [periplasm] => Co2+ [cytosol]. Cobalt transport in via permease (no H+), encoded by WP_089201055.1.
- Co2+ [cytosol] + H+ [periplasm] => H+ [cytosol] + Co2+ [periplasm]. Cobalt (Co+2) transport out via proton antiport (periplasm), encoded by WP_089199530.1.
- Mn2+ [cytosol] + H+ [periplasm] => H+ [cytosol] + Mn2+ [periplasm]. Manganese (Mn+2) transport out via proton antiport (periplasm), encoded by WP_089199530.1.
- Mn2+ [periplasm] => Mn2+ [cytosol]. Manganese transport in via permease (no H+), encoded by WP_089201055.1.
- Zinc [cytosol] + H+ [periplasm] => H+ [cytosol] + Zinc [periplasm]. Zinc (Zn+2) transport out via proton antiport (periplasm), encoded by WP_089199530.1.
- Zinc [periplasm] => Zinc [cytosol]. Zinc transport in via permease (no H+), encoded by WP_089201055.1.